Organism: Oryza sativa ssp. indica
Source: MapMan bin assignment (PLAZA 5.0)

Subgroup 1 (267):
OsR498G0611729500.01, OsR498G0816335900.01, OsR498G0511080200.01, OsR498G0307259300.01, OsR498G0917787500.01, OsR498G0613309900.01, OsR498G0714892700.01, OsR498G0611549100.01, OsR498G0102526000.01, OsR498G0101788000.01, OsR498G0509872900.01, OsR498G1220790100.01, OsR498G0203835200.01, OsR498G0612534900.01, OsR498G0917826400.01, OsR498G0611470900.01, OsR498G0509569400.01, OsR498G1018814700.01, OsR498G0204171000.01, OsR498G0102742000.01, OsR498G0204113000.01, OsR498G1221433700.01, OsR498G0612689800.01, OsR498G0917441100.01, OsR498G0409516700.01,
OsR498G0612387100.01, OsR498G0408554900.01, OsR498G0204154900.01, OsR498G0613173300.01, OsR498G0409381900.01, OsR498G0511348700.01, OsR498G0714245100.01, OsR498G0100404400.01, OsR498G0305969400.01, OsR498G0306118900.01, OsR498G0100082900.01, OsR498G0917469500.01, OsR498G0917469700.01, OsR498G0613108700.01, OsR498G1222171700.01, OsR498G0102537700.01, OsR498G0815055900.01, OsR498G0306594700.01, OsR498G0409185900.01, OsR498G0409190600.01, OsR498G0204183400.01, OsR498G0408815100.01, OsR498G0917945400.01, OsR498G0409199300.01, OsR498G0204917500.01,
OsR498G0511303700.01, OsR498G0917287700.01, OsR498G0611762600.01, OsR498G0204725800.01, OsR498G1220799400.01, OsR498G0102782500.01, OsR498G0102469100.01, OsR498G0917471700.01, OsR498G0204583700.01, OsR498G0306593100.01, OsR498G1018993300.01, OsR498G1018946600.01, OsR498G0203461800.01, OsR498G0612688700.01, OsR498G0305953600.01, OsR498G0204531800.01, OsR498G0409323700.01, OsR498G0511293700.01, OsR498G0408222600.01, OsR498G0408952600.01, OsR498G0101050300.01, OsR498G0102620000.01, OsR498G0204552000.01, OsR498G0409199100.01, OsR498G1222033000.01,
OsR498G0305546400.01, OsR498G0305442700.01, OsR498G1221295000.01, OsR498G0917889400.01, OsR498G0204916600.01, OsR498G0613234400.01, OsR498G0204023600.01, OsR498G0306759300.01, OsR498G0917712000.01, OsR498G0510989100.01, OsR498G0102502800.01, OsR498G0917340000.01, OsR498G0917960200.01, OsR498G0612697700.01, OsR498G0714864800.01, OsR498G1221907400.01, OsR498G0205020500.01, OsR498G0102694000.01, OsR498G0102548800.01, OsR498G0204155600.01, OsR498G0409033400.01, OsR498G1119292600.01, OsR498G0203292500.01, OsR498G0713558500.01, OsR498G0611947800.01,
OsR498G0816195500.01, OsR498G0611745700.01, OsR498G0613163400.01, OsR498G0612695100.01, OsR498G0101720400.01, OsR498G0613236200.01, OsR498G0917651200.01, OsR498G0204618400.01, OsR498G0204690300.01, OsR498G0510624200.01, OsR498G0611557700.01, OsR498G0509629300.01, OsR498G0409198900.01, OsR498G0511000600.01, OsR498G0305237600.01, OsR498G0612093400.01, OsR498G0306704600.01, OsR498G0511459500.01, OsR498G0917945800.01, OsR498G0100067400.01, OsR498G0611939200.01, OsR498G0203329000.01, OsR498G0409099000.01, OsR498G0714374000.01, OsR498G0917012600.01,
OsR498G0509856700.01, OsR498G0102775500.01, OsR498G0509713200.01, OsR498G1120490700.01, OsR498G0202888400.01, OsR498G0611685200.01, OsR498G1018368400.01, OsR498G0917709100.01, OsR498G0204397200.01, OsR498G0509996000.01, OsR498G1119332300.01, OsR498G0307188200.01, OsR498G0306792100.01, OsR498G0204711700.01, OsR498G0101740200.01, OsR498G0611761500.01, OsR498G0511042100.01, OsR498G0815515100.01, OsR498G1222174200.01, OsR498G1222034100.01, OsR498G0306594300.01, OsR498G0409522400.01, OsR498G0102154700.01, OsR498G0305912900.01, OsR498G0203331500.01,
OsR498G0509799000.01, OsR498G0204510200.01, OsR498G0204812100.01, OsR498G0916926100.01, OsR498G0100266100.01, OsR498G0815565000.01, OsR498G0613194900.01, OsR498G0306247800.01, OsR498G0714302100.01, OsR498G0816621000.01, OsR498G0305598800.01, OsR498G0100984500.01, OsR498G0204575600.01, OsR498G0510111700.01, OsR498G0102265800.01, OsR498G0203029600.01, OsR498G0611647900.01, OsR498G0101804400.01, OsR498G0408807500.01, OsR498G0816577900.01, OsR498G0306596100.01, OsR498G0917151800.01, OsR498G0409138800.01, OsR498G1221448500.01, OsR498G0409200000.01,
OsR498G1119420800.01, OsR498G0305309500.01, OsR498G0102015300.01, OsR498G0204583300.01, OsR498G0203103600.01, OsR498G0100751600.01, OsR498G0611865600.01, OsR498G0409228800.01, OsR498G0815063500.01, OsR498G0815132500.01, OsR498G0816084700.01, OsR498G0407663700.01, OsR498G1019059200.01, OsR498G0713584800.01, OsR498G0511130900.01, OsR498G0510125400.01, OsR498G1220943200.01, OsR498G0917310300.01, OsR498G0102396600.01, OsR498G0815252800.01, OsR498G0816100800.01, OsR498G0305674500.01, OsR498G0509766800.01, OsR498G0917858700.01, OsR498G1120466900.01,
OsR498G0100209200.01, OsR498G0306812400.01, OsR498G1221297000.01, OsR498G0202802400.01, OsR498G1220832400.01, OsR498G0305237800.01, OsR498G0102239800.01, OsR498G0714183600.01, OsR498G0715011900.01, OsR498G0409168400.01, OsR498G0204572100.01, OsR498G1019214900.01, OsR498G0611467300.01, OsR498G0100493200.01, OsR498G0204753500.01, OsR498G0917654200.01, OsR498G0612917400.01, OsR498G0917792900.01, OsR498G0305855900.01, OsR498G0816584800.01, OsR498G0816544900.01, OsR498G0305988500.01, OsR498G0917471500.01, OsR498G0102261800.01, OsR498G1221338800.01,
OsR498G0612000300.01, OsR498G0306805600.01, OsR498G0204907700.01, OsR498G0204517300.01, OsR498G0612244900.01, OsR498G0204080800.01, OsR498G1222069000.01, OsR498G0305520600.01, OsR498G0305525500.01, OsR498G0204155200.01, OsR498G0409499500.01, OsR498G0100907900.01, OsR498G1222156200.01, OsR498G0408559900.01, OsR498G0409379800.01, OsR498G0204732200.01, OsR498G0305748000.01, OsR498G0409107500.01, OsR498G0816220500.01, OsR498G0713981800.01, OsR498G0510790000.01, OsR498G0305643000.01, OsR498G0509583500.01, OsR498G0611967700.01, OsR498G0102054200.01,
OsR498G0816551500.01, OsR498G0510650500.01, OsR498G0305655100.01, OsR498G0306917700.01, OsR498G0203981000.01, OsR498G0102300200.01, OsR498G0407426700.01, OsR498G0613077500.01, OsR498G1018809400.01, OsR498G0509592000.01, OsR498G0816159700.01, OsR498G0714899400.01, OsR498G0204121600.01, OsR498G0203019400.01, OsR498G0511020500.01, OsR498G0816373600.01, OsR498G0917523000.01

SUMO (13):
OsR498G0101503900.01, OsR498G0102346100.01, OsR498G0102580600.01, OsR498G0305147500.01, OsR498G0306943300.01, OsR498G0409144200.01, OsR498G0509643900.01, OsR498G0511346000.01, OsR498G0611676600.01, OsR498G0714617100.01, OsR498G0714657900.01, OsR498G1019099500.01, OsR498G1120184700.01

RUB/NEDD8 (10):
OsR498G0100024900.01, OsR498G0100634700.01, OsR498G0204625900.01, OsR498G0307285100.01, OsR498G0611948000.01, OsR498G0613070300.01, OsR498G0815943800.01, OsR498G0917147300.01, OsR498G0917473300.01, OsR498G1018319700.01

HUB (2):
OsR498G0204362400.01, OsR498G1220920300.01

MUB (11):
OsR498G0409456400.01, OsR498G0203368500.01, OsR498G0306246300.01, OsR498G0202863500.01, OsR498G0612589000.01, OsR498G0611907700.01, OsR498G0102220900.01, OsR498G0102221700.01, OsR498G0408447200.01, OsR498G0917001700.01, OsR498G0204783800.01

UFM (4):
OsR498G0203893700.01, OsR498G0102745400.01, OsR498G0509610500.01, OsR498G1018374100.01

URM (1):
OsR498G0714255400.01

Cullin-based ubiquitylation complexes (107):
OsR498G0100017400.01, OsR498G0100024900.01, OsR498G0100674900.01, OsR498G0100968000.01, OsR498G0100968500.01, OsR498G0101041900.01, OsR498G0101693900.01, OsR498G0101926500.01, OsR498G0102066400.01, OsR498G0102168600.01, OsR498G0102197300.01, OsR498G0102500100.01, OsR498G0102547300.01, OsR498G0102764100.01, OsR498G0202802200.01, OsR498G0202843000.01, OsR498G0203043400.01, OsR498G0203053100.01, OsR498G0203364900.01, OsR498G0203366500.01, OsR498G0203391400.01, OsR498G0204140800.01, OsR498G0204238100.01, OsR498G0204625900.01, OsR498G0204766600.01,
OsR498G0204846000.01, OsR498G0305090400.01, OsR498G0305186800.01, OsR498G0305353100.01, OsR498G0305426900.01, OsR498G0305430600.01, OsR498G0305516600.01, OsR498G0305720700.01, OsR498G0305840900.01, OsR498G0306236100.01, OsR498G0306247200.01, OsR498G0306545400.01, OsR498G0306610500.01, OsR498G0307172900.01, OsR498G0307189500.01, OsR498G0408590100.01, OsR498G0408663800.01, OsR498G0408778500.01, OsR498G0408856000.01, OsR498G0409362700.01, OsR498G0409458500.01, OsR498G0409478600.01, OsR498G0509739800.01, OsR498G0509830800.01, OsR498G0510878700.01,
OsR498G0511097400.01, OsR498G0511161700.01, OsR498G0511216700.01, OsR498G0511371600.01, OsR498G0511445100.01, OsR498G0611681600.01, OsR498G0611736400.01, OsR498G0611870400.01, OsR498G0612592600.01, OsR498G0613284500.01, OsR498G0613325800.01, OsR498G0713357600.01, OsR498G0713503800.01, OsR498G0713503900.01, OsR498G0713506300.01, OsR498G0713585800.01, OsR498G0713924700.01, OsR498G0714085700.01, OsR498G0714086300.01, OsR498G0714575800.01, OsR498G0714699700.01, OsR498G0714786700.01, OsR498G0714787300.01, OsR498G0714877700.01, OsR498G0714892500.01,
OsR498G0815032000.01, OsR498G0815285200.01, OsR498G0815485200.01, OsR498G0815593800.01, OsR498G0815951700.01, OsR498G0815952700.01, OsR498G0816212000.01, OsR498G0816279200.01, OsR498G0816379300.01, OsR498G0816398100.01, OsR498G0916682700.01, OsR498G0916888600.01, OsR498G0916892000.01, OsR498G0916893600.01, OsR498G0916894000.01, OsR498G0917473600.01, OsR498G0917597900.01, OsR498G0917879400.01, OsR498G1018787300.01, OsR498G1018788500.01, OsR498G1018862000.01, OsR498G1019128500.01, OsR498G1119301300.01, OsR498G1119309400.01, OsR498G1119762000.01,
OsR498G1119764400.01, OsR498G1120082900.01, OsR498G1220808300.01, OsR498G1220816200.01, OsR498G1221853700.01, OsR498G1221958400.01, OsR498G1222049900.01

MapMan bin: Protein homeostasis > ubiquitin-proteasome system > ubiquitin-fold protein conjugation
Identifier: 19.2.2
Parent bin: Protein homeostasis > ubiquitin-proteasome system
Child terms with annotated genes: Protein homeostasis > ubiquitin-proteasome system > ubiquitin-fold protein conjugation > ubiquitin conjugation (ubiquitylation) (267); Protein homeostasis > ubiquitin-proteasome system > ubiquitin-fold protein conjugation > SUMO conjugation (sumoylation) (13); Protein homeostasis > ubiquitin-proteasome system > ubiquitin-fold protein conjugation > RUB/NEDD8 conjugation (neddylation) (10); Protein homeostasis > ubiquitin-proteasome system > ubiquitin-fold protein conjugation > HUB conjugation (2); Protein homeostasis > ubiquitin-proteasome system > ubiquitin-fold protein conjugation > MUB conjugation (11); Protein homeostasis > ubiquitin-proteasome system > ubiquitin-fold protein conjugation > UFM conjugation (4); Protein homeostasis > ubiquitin-proteasome system > ubiquitin-fold protein conjugation > URM conjugation (1); Protein homeostasis > ubiquitin-proteasome system > ubiquitin-fold protein conjugation > Cullin-based ubiquitylation complexes (107)
